Organism: Streptomonospora litoralis. Proteins placed by automatic annotation (unreviewed entries).

Member: glycine hydroxymethyltransferase (EC 2.1.2.1). Genes: glyA2 (EKD16_19990, A0A4P6Q8E2)
  (6R)-5,10-methylene-5,6,7,8-tetrahydrofolate + glycine + H2O = (6S)-5,6,7,8-tetrahydrofolate + L-serine [RHEA:15481]
Member: methylenetetrahydrofolate reductase (NADH) (EC 1.5.1.54); methylenetetrahydrofolate reductase [NAD(P)H] (EC 1.5.1.20). Genes: metF (EKD16_10200, A0A4P6PZR7)
  (6S)-5-methyl-5,6,7,8-tetrahydrofolate + NAD(+) = (6R)-5,10-methylene-5,6,7,8-tetrahydrofolate + NADH + H(+) [RHEA:19821]
Member: methylenetetrahydrofolate dehydrogenase (NADP(+)) (EC 1.5.1.5); methenyltetrahydrofolate cyclohydrolase (EC 3.5.4.9). Genes: folD (EKD16_03040, A0A4P6Q0T4)
  (6R)-5,10-methylene-5,6,7,8-tetrahydrofolate + NADP(+) = (6R)-5,10-methenyltetrahydrofolate + NADPH [RHEA:22812]
  (6R)-5,10-methenyltetrahydrofolate + H2O = (6R)-10-formyltetrahydrofolate + H(+) [RHEA:23700]

Pathway: tetrahydrofolate interconversion (one-carbon metabolism) in Streptomonospora litoralis.
